Organism: Helianthus annuus
Source: MapMan bin assignment (PLAZA 5.0)

Plastocyanin copper-protein (1):
HanXRQChr05g0146621

Cytochrome hemoprotein (2):
HanXRQChr14g0447221, HanXRQChr14g0447281

MapMan bin: Photosynthesis > photophosphorylation > Cytb6/f to PS-I electron carriers
Identifier: 1.1.3
Parent bin: Photosynthesis > photophosphorylation
Child terms with annotated genes: Photosynthesis > photophosphorylation > Cytb6/f to PS-I electron carriers > plastocyanin copper-protein (PetE) (1); Photosynthesis > photophosphorylation > Cytb6/f to PS-I electron carriers > cytochrome hemoprotein (Cytc6a) (2)
